Tetrahydrofolate interconversion in Breznakiella homolactica

Class: One-carbon metabolism. Proteins placed by automatic annotation (unreviewed entries).

Member: glycine hydroxymethyltransferase (EC 2.1.2.1). Genes: glyA (JFL75_02985, A0A7T8BAZ7)
  (6R)-5,10-methylene-5,6,7,8-tetrahydrofolate + glycine + H2O = (6S)-5,6,7,8-tetrahydrofolate + L-serine [RHEA:15481]
Member: formate--tetrahydrofolate ligase (EC 6.3.4.3). Genes: fhs (JFL75_20320, A0A7T8B942)
  (6S)-5,6,7,8-tetrahydrofolate + formate + ATP = (6R)-10-formyltetrahydrofolate + ADP + phosphate [RHEA:20221]
Member: methylenetetrahydrofolate dehydrogenase (NADP(+)) (EC 1.5.1.5); methenyltetrahydrofolate cyclohydrolase (EC 3.5.4.9). Genes: folD (JFL75_11330, A0A7T7XJP5)
  (6R)-5,10-methylene-5,6,7,8-tetrahydrofolate + NADP(+) = (6R)-5,10-methenyltetrahydrofolate + NADPH [RHEA:22812]
  (6R)-5,10-methenyltetrahydrofolate + H2O = (6R)-10-formyltetrahydrofolate + H(+) [RHEA:23700]
Other members. Genes: JFL75_03935 (A0A7T7XPI5)
